Organism: Homo sapiens

Predicted complexes listed under this subunit:
1. RFXAP, [this subunit], RFX5, RFX7, ANKRA2 [hu.MAP2]

Subunit: RFXANK